Organism: Gossypium hirsutum
Source: MapMan bin assignment (PLAZA 5.0)

Genes assigned to this bin (4):
Gohir.D06G208200, Gohir.D10G031300, Gohir.A10G030400, Gohir.A06G200700

MapMan bin: Coenzyme metabolism > chlorophyll metabolism > chlorophyll biosynthesis > magnesium-chelatase complex > component CHLI
Identifier: 7.13.1.1.3
Parent bin: Coenzyme metabolism > chlorophyll metabolism > chlorophyll biosynthesis > magnesium-chelatase complex
